A KEGG organism pathway
Organism: Candidatus Phytoplasma vitis (Prokaryotes > Bacteria > Mycoplasmatota > Phytoplasma)
Genes are placed on KEGG's reference pathway by orthology. The organism may not use every step.
Only part of this genome's gene assignments is listed here.

Genes:
secA (M6G77_00255): preprotein translocase subunit SecA [K03070; EC 7.4.2.8]
secY (M6G77_01770): preprotein translocase subunit SecY [K03076]
ffh (M6G77_00320): signal recognition particle subunit SRP54 [K03106; EC 3.6.5.4]
ftsY (M6G77_00315): fused signal recognition particle receptor [K03110]

The pathway described above: Bacterial secretion system - Candidatus Phytoplasma vitis
KEGG pathway pvh03070
Class: Environmental Information Processing > Membrane transport

Gram-negative bacteria secrete a wide range of proteins whose functions include biogenesis of organelles, such as pilli and flagella, nutrient acquisition, virulence, and efflux of drugs and other toxins. Six distinct secretion systems have been shown to mediate protein export through the inner and outer membranes of Gram-negative bacteria. These pathways are highly conserved throughout the Gram-negative bacterial species. In Gram-positive bacteria, secreted proteins are commonly translocated across the single membrane by the Sec pathway or the two-arginine (Tat) pathway.
